Clusters of the STRING functional association network
Organism: Gloeobacter violaceus PCC 7421

Mixed, incl. Tc1-like transposase, DDE domain, and DNA integration: gll0586, gll0587, glr0588, glr1219, gll1611, gll1612, gsl1613, gll1725, glr1726, glr1727, gsr3265, glr3266, glr3267, glr3952
Mixed, incl. Helix-turn-helix domain, and Hormone metabolic process: gll0586, gll0587, glr0588, glr1219, glr3952
Mixed, incl. Tc1-like transposase, DDE domain, and Homeodomain-like domain: gll1611, gll1612, gsl1613, gsr3265, glr3266, glr3267
Putative transposase IS4/IS5 family, and Transposase DDE domain: gsl1627, gll1628, glr3252, gsr3253, glr3254
Mixed, incl. Ribbon-helix-helix, and Toxin-antitoxin system, RelE/ParE toxin domain superfamily: gsl0167, gsl0168, gsl0355, gsr0356, glr0357, gsr0358, glr1124, gsr1125, gll1199, gsl1200, gll1201, gll1202, gll1203, gll1204, gll1212, gll1213, gsr1690, glr1691, glr1736, gsl1824, gsl1825, gll1910, gsl1911, gsl1913, gsl2132, gll2360, gll2361, gsr2517, gsr2518, gsr2534, gll2721, glr2722, glr2723, glr2724, glr2725, gll2930, gll2931, gll2932, gsr3474, glr3475, gsr3504, gsr3505, gsr3527, gsr3528, gsl3994, gll3995, gll3996, gll3997, gsr3999, gsr4000, gsr4001, gsl4116, gsl4117, gsr4118, gsl4238, glr4239, gsr4240
Mixed, incl. Toxin-antitoxin system, RelE/ParE toxin domain superfamily, and Ribbon-helix-helix: gsl0167, gsl0168, gsl0355, gsr0356, glr0357, gsr0358, glr1124, gsr1125, gsr1690, glr1691, gsl1824, gsl1825, gll1910, gsl1911, gsl1913, gll2360, gll2361, gsr2517, gsr2518, gsr2534, gll2930, gll2931, gll2932, gsr3504, gsr3505, gsr3527, gsr3528, gsl3994, gll3995, gll3996, gll3997, gsr3999, gsr4000, gsr4001, gsl4116, gsl4117, gsr4118, gsl4238, glr4239, gsr4240
Mixed, incl. Toxin-antitoxin system, RelE/ParE toxin domain superfamily, and Ribbon-helix-helix: gsl0167, gsl0168, gsl0355, gsr0356, glr0357, gsr0358, glr1124, gsr1125, gsr1690, glr1691, gsl1824, gsl1825, gll1910, gsl1911, gsl1913, gll2360, gll2361, gsr2517, gsr2518, gsr2534, gll2930, gll2931, gll2932, gsr3504, gsr3505, gsr3527, gsr3528, gsl4116, gsl4117, gsr4118, gsl4238, glr4239, gsr4240
Ribbon-helix-helix, and Toxin-antitoxin system, RelE/ParE toxin family: gsl0167, gsl0168, gsl0355, gsr0356, glr0357, gsr0358, glr1124, gsr1125, gsr1690, glr1691, gsl1824, gsl1825, gll2360, gll2361, gsr2534, gsr3504, gsr3505, gsr3527, gsr3528, gsl4116, gsl4117, gsr4118, gsl4238, glr4239, gsr4240
Antitoxin ParD, and Toxin-antitoxin system, RelE/ParE toxin family: gsl0167, gsl0168, gsl0355, gsr0356, glr0357, gsr0358, glr1124, gsr1125, gsl1824, gsl1825, gsr2534, gsr3504, gsr3505, gsr3527, gsr3528, gsl4116, gsl4117, gsr4118
Antitoxin ParD, and Toxin-antitoxin system, RelE/ParE toxin family: gsl0167, gsl0168, gsl1824, gsl1825, gsr2534, gsr3504, gsr3505, gsl4116, gsl4117, gsr4118
Antitoxin ParD, and Toxin-antitoxin system, RelE/ParE toxin family: gsl0167, gsl0168, gsr2534, gsr3504, gsr3505
Mixed, incl. Conserved hypothetical protein 95, and Protein carrier chaperone: gll1910, gsl1911, gsl1913, gll2930, gll2931, gll2932
Mixed, incl. Protein of unknown function DUF4926, and 4-alpha-glucanotransferase activity: gsl3994, gll3995, gll3996, gll3997, gsr3999, gsr4000, gsr4001
Mixed, incl. Vibrio phage ICP1, Orf50, and Antitoxin Xre-like, helix-turn-helix domain: gll1199, gsl1200, gll1201, gll1202, gll1203, gll1204, gll1212, gll1213, glr1736, gsl2132, gll2721, glr2722, glr2723, glr2724, glr2725, gsr3474, glr3475
Mixed, incl. Vibrio phage ICP1, Orf50, and Acetyltransferase (GNAT) domain: gll1199, gsl1200, gll1201, gll1202, gll1203, gll1204, glr1736, gsl2132, gsr3474, glr3475
Vibrio phage ICP1, Orf50, and Acetyltransferase (GNAT) domain: gll1199, gsl1200, gsl2132, gsr3474, glr3475
Mixed, incl. Antitoxin Xre-like, helix-turn-helix domain, and This presumed protein contains 3 highly conserved polar groups that could form an active site. These are an arginine, glutamate and serine, hence the RES domain. RES is found widely distributed in bacteria, it has about 150 residues in length.: gll1212, gll1213, gll2721, glr2722, glr2723, glr2724, glr2725
Mixed, incl. Toxin, and SpoVT / AbrB like domain: gll0212, gll0844, gsl0845, glr0848, gsr1677, glr1678, gsr2381, glr2382, gsr3874, glr3875, gll4341, gsr4342, glr4343, glr4344
Toxin, and SpoVT / AbrB like domain: gsr1677, glr1678, gsr2381, glr2382, gsr3874, glr3875, gsr4342, glr4343
Mixed, incl. Putrescine metabolic process, and Pae0151-like, PIN domain: gll0632, gsl0633, gll1679, gsl1680, glr1681, glr1682, gll3725, gll4070
Mixed, incl. Actin, and Cell cycle protein: glr1467, glr1486, gll2229, gll3425, glr4396, glr4397, glr4398, glr4399, glr4400, glr4401
Mostly uncharacterized, incl. Peptidase family M28, and Twin-arginine translocation pathway, signal sequence, bacterial/archaeal: gll1315, gll1316, glr1317, gll1573, gsl1574, gll1582, gll1583, gll1585, glr1589, glr1590, glr1591, glr1592, glr1593, glr2658, glr4430
Mixed, incl. Peptidase family M28, and Twin-arginine translocation pathway, signal sequence, bacterial/archaeal: gll1315, gll1316, glr1317, glr1589, glr2658, glr4430
Actin, and Regulation of cell shape: gll2229, glr4398, glr4399, glr4400, glr4401
Mixed, incl. Signal: gll1582, gll1583, gll1585, glr1590, glr1591, glr1592, glr1593
Mixed, incl. mRNA interferase PemK-like, and PIN-like domain superfamily: glr0057, glr0092, glr0093, glr0094, gsr0095, glr0096, cobW, glr0124, gsr0125, glr0126, gll0245, gsr0247, glr0248, gll0627, glr0628, glr0629, gsr0630, glr0631, gll1095, gll1228, glr1229, glr1376, gll1696, gll1697, glr1698, gsl1743, glr1745, glr1771, glr1773, gsl2286, gsr2287, glr2288, glr2425, gsl2445, gll2603, gll2604, gll2605, gll2606, glr2607, glr2608, glr2609, gsr2734, glr2735, gll3184, glr3185, gll3555, gsl3556, gll3557, glr3558, glr3559, gsl3590, glr3591, gll3737, gll3798, gsl3799, glr3800, glr4204
Mixed, incl. mRNA interferase PemK-like, and HxlR-like helix-turn-helix: glr0092, glr0093, glr0094, gsr0095, glr0096, cobW, glr0124, gsr0125, glr0126, gll0245, gsr0247, glr0248, gll0627, glr0628, glr0629, gsr0630, glr0631, gll1095, gll1228, glr1229, glr1376, gsl1743, glr1745, gsl2286, gsr2287, glr2288, glr2425, gsr2734, glr2735, gsl3590, glr3591, gll3737, glr4204
Mixed, incl. mRNA interferase PemK-like, and SpoVT-AbrB domain superfamily: glr0092, glr0093, glr0094, gsr0095, glr0096, gll0245, gsr0247, glr0248, gll0627, glr0628, glr0629, gsr0630, glr0631, gsl2286, gsr2287, glr2288, glr2425, gsr2734, glr2735
Mixed, incl. mRNA interferase PemK-like, and SpoVT-AbrB domain superfamily: glr0092, glr0093, glr0094, gsr0095, glr0096, gll0245, gsr0247, glr0248, gsl2286, gsr2287, glr2288, glr2425, gsr2734, glr2735
Mixed, incl. Creatinase/Aminopeptidase P/Spt16, N-terminal, and Caspase domain: glr0092, glr0093, glr0094, gsr0095, glr0096
Mixed, incl. Heat induced stress protein YflT domain, and SpoVT / AbrB like domain: gll0245, gsr0247, glr0248, gsl2286, gsr2287, glr2288
Mixed, incl. Exodeoxyribonuclease activity, and Response to pH: gll0627, glr0628, glr0629, gsr0630, glr0631
Mixed, incl. HxlR-like helix-turn-helix, and Bacterial transcriptional activator domain: gll1095, gll1228, glr1229, glr1376, gsl1743, glr1745, gsl3590, glr3591, gll3737, glr4204
HxlR-like helix-turn-helix, and Quinone oxidoreductase/zeta-crystallin, conserved site: gll1228, glr1229, gsl3590, glr3591, glr4204
Mixed, incl. VapC-like Sll0205 protein, PIN domain, and Toxin sequestering activity: glr0057, gll1696, gll1697, glr1698, glr1771, glr1773, gsl2445, gll2603, gll2604, gll2605, gll2606, glr2607, glr2608, glr2609, gll3184, glr3185, gll3555, gsl3556, gll3557, glr3558, glr3559, gll3798, gsl3799, glr3800
Mixed, incl. VapC-like Sll0205 protein, PIN domain, and Toxin sequestering activity: glr0057, gll1696, gll1697, glr1698, glr1771, glr1773, gsl2445, gll3184, glr3185, gll3555, gsl3556, gll3557, glr3558, glr3559, gll3798, gsl3799, glr3800
Mixed, incl. VapC-like Sll0205 protein, PIN domain, and Toxin sequestering activity: glr1771, glr1773, gll3555, gsl3556, gll3557, glr3558, glr3559, gll3798, gsl3799, glr3800
Mixed, incl. Domain of unknown function DUF2281, and Ferric reductase like transmembrane component: gll3555, gsl3556, gll3557, glr3558, glr3559
Mixed, incl. Ion channel, and Nucleotidyl transferase AbiEii toxin, Type IV TA system: glr0057, gll1696, gll1697, glr1698, gsl2445
Mixed, incl. PIN family, putative toxin-antitoxin system toxin component, and Dockerin type I repeat: gll2605, gll2606, glr2607, glr2608, glr2609
